DTTP biosynthesis in Cellulomonas uda

Class: Pyrimidine metabolism. Proteins placed by automatic annotation (unreviewed entries).

Member: thymidylate synthase (EC 2.1.1.45). Genes: thyA (CUD01_22420, A0A4Y3KFM1)
  dUMP + (6R)-5,10-methylene-5,6,7,8-tetrahydrofolate = 7,8-dihydrofolate + dTMP [RHEA:12104]
